Path2Models BMID000000140639: Zeatin biosynthesis
Organism: Entamoeba dispar (strain ATCC PRA-260 / SAW760)
1 reaction and 1 gene.
The model assigns no subsystems; reactions are grouped by the KEGG pathway of their KEGG reaction, so a group may be only a fragment of its pathway. Arrows are two-way because the pipeline did not curate directions.

reaction | equation | compartment | EC | gene rule | PMID
MNXR59223_i: delta2-isopentenyl-diphosphate:tRNA isopentenyltransferase | Dimethylallyl diphosphate + polynucleotide ⇌ diphosphate(3-) + tRNA containing 6-isopentenyladenosine | intracellular | 2.5.1.75, 2.5.1.8 | EDI_021980 | -